MapMan bin: Nucleotide metabolism > purines > ribonucleotide (RN) anabolism > glycinamide RN transformylase
Species: Chara braunii
Database: MapMan bin assignment (PLAZA 5.0)
Identifier: 6.1.1.3
Parent bin: Nucleotide metabolism > purines > ribonucleotide (RN) anabolism

Genes assigned to this bin (1):
- CBR_g45412
